ethylene biosynthesis I (plants)

Organism: Chlamydomonas reinhardtii
Source: ChlamyCyc 9.0 (computationally predicted pathway/genome database)

Identifier: ETHYL-PWY
Synonyms: ethene biosynthesis from methionine
Pathway class: Ethylene Biosynthesis
Evidence: experimental
References: PMID 19947911

Summary:
Summary from MetaCyc:

General Background

Ethylene is known in plants, fungi and bacteria. In plants, ethylene is an important hormone that regulates plant growth and development. It is well-known as a fruit-ripening hormone and is biologically active in trace amounts. Ethylene also plays a general role as a growth inhibitor in promoting leaf and flower senescence and abscission.

All plants produce ethylene from L-methionine (as described here). In addition, two alternative ethylene biosynthetic pathways have been reported from microorganisms. Most microorganisms produce only trace amounts of ethylene via the 4-(methylsulfanyl)-2-oxobutanoate (KMBA) pathway (see ethene biosynthesis III (microbes)). In that route ethylene is produced non-enzymatically by hydroxyl radicals that are produced from molecular oxygen by an NADH:Fe(III)EDTA oxidoreductase [PMID 3541827, 2792734]. In the second microbial pathway, which is found mostly in members of the Pseudomonas syringae group, ethylene is formed enzymatically from 2-oxoglutarate (see ethene biosynthesis II (microbes)).

Being the simplest unsaturated organic molecule, ethylene is the building block for synthetic polymers including plastics such as polyethylene. Large amounts of ethylene are currently produced in a chemical process from fossil fuels. It is the organic compound that has the highest annual global production. 

About This Pathway

In plants, methionine is the only known precursor of ethylene biosynthesis. Ethylene is synthesized from L-methionine through intermediates S-adenosyl-L-methionine (SAM) and 1-aminocyclopropane-1-carboxylate (ACC). Ethylene synthesis can be induced by environmental stress and other plant growth hormones such as auxin. Its production and action can be inhibited by specific ethylene inhibitors such as silver and high concentration of CO2. 

The cloning and analysis of 1-aminocyclopropane-1-carboxylate synthase (ACC synthase, EC 4.4.1.14) genes from a number of plants show that they form a multigene family that are differentially regulated. The transcripts accumulate as a response to a variety of triggers such as ethylene, hormones, wounding, ripening, senescence and pollination [PMID 10996253].

Reactions in order:
1. ATP + L-methionine + H2O => S-adenosyl-L-methionine + phosphate + diphosphate (EC 2.5.1.6; S-ADENMETSYN-RXN)
   enzyme: methionine adenosyltransferase, encoded by Cre06.g250200; evidence: computational
2. S-adenosyl-L-methionine => H+ + S-methyl-5'-thioadenosine + 1-aminocyclopropane-1-carboxylate (EC 4.4.1.14; 4.4.1.14-RXN)
   enzyme: 1-aminocyclopropane-1-carboxylate synthase, encoded by Cre06.g306400; evidence: computational
3. H+ + L-ascorbate + 1-aminocyclopropane-1-carboxylate + oxygen => 2 H2O + ethene + L-dehydro-ascorbate + hydrogen cyanide + CO2 (EC 1.14.17.4; ETHYL-RXN)
   enzyme: 1-aminocyclopropane-1-carboxylate oxidase, encoded by Cre12.g520700, Cre10.g466700; evidence: computational

Genes (4): Cre06.g250200, Cre06.g306400, Cre12.g520700, Cre10.g466700
